Pyrimidine degradation in Haloterrigena turkmenica DSM 5511

Genome GCF_000025325.1 (Euryarchaeota); 6 of 7 orthologous groups present.

- SsuD, Pyrimidine monooxygenase RutA (COG2141; EC 1.14.99.46): HTUR_RS02675 (WP_012941751.1, 326 aa), HTUR_RS05885 (WP_012942386.1, 318 aa), HTUR_RS09740 (WP_049941871.1, 352 aa), HTUR_RS14230 (WP_012944017.1, 334 aa), HTUR_RS14360 (WP_012944044.1, 333 aa), HTUR_RS15920 (WP_012944354.1, 324 aa), HTUR_RS16645 (WP_012944501.1, 307 aa), HTUR_RS17200 (WP_012944615.1, 346 aa), HTUR_RS17575 (WP_012944687.1, 337 aa), HTUR_RS19090 (WP_012944975.1, 343 aa), HTUR_RS19445 (WP_012945047.1, 345 aa), HTUR_RS21390 (WP_012945430.1, 327 aa), HTUR_RS21460 (WP_012945443.1, 339 aa), HTUR_RS21615 (WP_012945474.1, 311 aa), HTUR_RS21740 (WP_012945499.1, 328 aa)
  (1) uracil + FMNH2 + NADH + O2 = (Z)-3-ureidoacrylate + FMN + NAD(+) + H2O + H(+). (2) thymine + FMNH2 + NADH + O2 = (Z)-2-methylureidoacrylate + FMN + NAD(+) + H2O + H(+)
- PncA, Ureidoacrylate amidohydrolase (COG1335; EC 3.5.1.110): HTUR_RS01960 (WP_012941622.1, 192 aa), HTUR_RS15185 (WP_012944201.1, 212 aa)
  (1) (Z)-3-ureidoacrylate + H2O + H(+) = (Z)-3-aminoacrylate + NH4(+) + CO2. (2) (Z)-2-methylureidoacrylate + H2O + H(+) = (Z)-2-methylaminoacrylate + NH4(+) + CO2
- RidA, Enamine deaminase RidA (COG0251; EC 3.5.99.10): HTUR_RS14470 (WP_012944065.1, 129 aa), HTUR_RS14980 (WP_012944163.1, 126 aa), HTUR_RS19320 (WP_012945021.1, 126 aa), HTUR_RS20325 (WP_012945214.1, 125 aa), HTUR_RS22870 (WP_049942063.1, 126 aa), HTUR_RS23035 (WP_012945765.1, 126 aa), HTUR_RS26330 (WP_081443538.1, 125 aa), HTUR_RS28565 (WP_226377512.1, 173 aa)
  (1) 2-iminobutanoate + H2O = 2-oxobutanoate + NH4(+). (2) 2-iminopropanoate + H2O = pyruvate + NH4(+)
- NfnB, Malonic semialdehyde reductase (COG0778; EC 1.1.1.298): HTUR_RS11820 (WP_012943558.1, 205 aa), HTUR_RS17890 (WP_012944739.1, 530 aa)
  3-hydroxypropanoate + NADP(+) = 3-oxopropanoate + NADPH + H(+)
- YdfG, 3-hydroxy acid dehydrogenase (COG4221; 1.1.1.298;EC 1.1.1.381): HTUR_RS02725 (WP_012941761.1, 244 aa), HTUR_RS10800 (WP_012943362.1, 233 aa), HTUR_RS17400 (WP_012944655.1, 248 aa), HTUR_RS22505 (WP_012945666.1, 254 aa)
  3-hydroxypropanoate + NADP(+) = 3-oxopropanoate + NADPH + H(+); L-allo-threonine + NADP(+) = aminoacetone + CO2 + NADPH
- UraA, Xanthine/uracil permease (COG2233): HTUR_RS04980 (WP_012942212.1, 533 aa), HTUR_RS09870 (WP_012943176.1, 466 aa), HTUR_RS19345 (WP_012945027.1, 461 aa)
Not found in this genome: RutF (COG1853)
